Disks large homolog 4 (MAGUK p55 subfamily member 7, MPP7, UniProt A6QQZ7)

Organism: Bos taurus

Regulation
Disks large homolog 4 activates (+) Nitric-oxide synthase, brain

Function
Acts as an important adapter that promotes epithelial cell polarity and tight junction formation via its interaction with DLG1. Involved in the assembly of protein complexes at sites of cell-cell contact (By similarity).